MapMan bin: Solute transport > carrier-mediated transport > IT superfamily > DASS family > di-/tricarboxylate transporter (TDT)
Species: Saccharum spontaneum
Database: MapMan bin assignment (PLAZA 5.0)
Identifier: 24.2.7.1.1
Parent bin: Solute transport > carrier-mediated transport > IT superfamily > DASS family

Genes assigned to this bin (12):
- Sspon.02G0011790-1A
- Sspon.02G0011790-1P
- Sspon.02G0011790-2B
- Sspon.02G0011790-2P
- Sspon.02G0011790-3C
- Sspon.02G0011790-3P
- Sspon.02G0011790-4D
- Sspon.02G0011790-4P
- Sspon.02G0011810-1A
- Sspon.02G0011810-1T
- Sspon.02G0011810-2B
- Sspon.02G0011810-3D
